Tetrahydrofolate biosynthesis in Rhodanobacter spathiphylli B39

Class: Cofactor biosynthesis. Proteins placed by automatic annotation (unreviewed entries).

Sub-pathway: 2-amino-4-hydroxy-6-hydroxymethyl-7,8-dihydropteridine diphosphate from 7,8-dihydroneopterin triphosphate
Step 3 of 4: dihydroneopterin aldolase (EC 4.1.2.25); 7,8-dihydroneopterin epimerase (EC 5.1.99.8). Genes: UU7_07198 (I4W351)
  7,8-dihydroneopterin = 6-hydroxymethyl-7,8-dihydropterin + glycolaldehyde [RHEA:10540]
  7,8-dihydroneopterin = 7,8-dihydromonapterin [RHEA:45328]

Sub-pathway: 7,8-dihydrofolate from 2-amino-4-hydroxy-6-hydroxymethyl-7,8-dihydropteridine diphosphate and 4-aminobenzoate
Step 1 of 2: dihydropteroate synthase (EC 2.5.1.15). Genes: UU7_12491 (I4VX12)
  (7,8-dihydropterin-6-yl)methyl diphosphate + 4-aminobenzoate = 7,8-dihydropteroate + diphosphate [RHEA:19949]
Step 2 of 2: tetrahydrofolate synthase (EC 6.3.2.17); dihydrofolate synthase (EC 6.3.2.12). Genes: UU7_02717 (I4W6E7)
  (6S)-5,6,7,8-tetrahydrofolyl-(gamma-L-Glu)(n) + L-glutamate + ATP = (6S)-5,6,7,8-tetrahydrofolyl-(gamma-L-Glu)(n+1) + ADP + phosphate + H(+) [RHEA:10580]
  7,8-dihydropteroate + L-glutamate + ATP = 7,8-dihydrofolate + ADP + phosphate + H(+) [RHEA:23584]
  (6R)-5,10-methylenetetrahydrofolyl-(gamma-L-Glu)(n) + L-glutamate + ATP = (6R)-5,10-methylenetetrahydrofolyl-(gamma-L-Glu)(n+1) + ADP + phosphate + H(+) [RHEA:51912]
  10-formyltetrahydrofolyl-(gamma-L-Glu)(n) + L-glutamate + ATP = 10-formyltetrahydrofolyl-(gamma-L-Glu)(n+1) + ADP + phosphate + H(+) [RHEA:51904]

Sub-pathway: 5,6,7,8-tetrahydrofolate from 7,8-dihydrofolate
Step 1 of 1: dihydrofolate reductase (EC 1.5.1.3). Genes: UU7_14515 (I4VV24)
  (6S)-5,6,7,8-tetrahydrofolate + NADP(+) = 7,8-dihydrofolate + NADPH + H(+) [RHEA:15009]

Not placed at a step:
Other members. Genes: UU7_07188 (I4W349), UU7_05434 (I4W423)
